# Monobactam biosynthesis - Neisseria weixii
KEGG pathway nwx00261
Organism: Neisseria weixii (Prokaryotes > Bacteria > Betaproteobacteria > Neisseria)
Projected from a reference pathway through KEGG orthologs, so not all of it need apply to this organism.
Class: Metabolism > Biosynthesis of other secondary metabolites

[Reactions]
  L-Aspartate => 4-Phospho-L-aspartate. ATP + L-Aspartate <=> ADP + 4-Phospho-L-aspartate (R00480, EC 2.7.2.4). Catalysed by aspartate kinase: CGZ65_03005.
  Sulfate => Adenylyl sulfate. ATP + Sulfate <=> Diphosphate + Adenylyl sulfate (R00529, EC 2.7.7.4). Catalysed by sulfate adenylyltransferase subunit 2: CGZ65_04060.
  (2S,4S)-4-Hydroxy-2,3,4,5-tetrahydrodipicolinate => 2,3,4,5-Tetrahydrodipicolinate. 2,3,4,5-Tetrahydrodipicolinate + NAD+ + H2O <=> (2S,4S)-4-Hydroxy-2,3,4,5-tetrahydrodipicolinate + NADH + H+ (R04198, EC 1.17.1.8). Catalysed by 4-hydroxy-tetrahydrodipicolinate reductase: CGZ65_00650.
  (2S,4S)-4-Hydroxy-2,3,4,5-tetrahydrodipicolinate => 2,3,4,5-Tetrahydrodipicolinate. 2,3,4,5-Tetrahydrodipicolinate + NADP+ + H2O <=> (2S,4S)-4-Hydroxy-2,3,4,5-tetrahydrodipicolinate + NADPH + H+ (R04199, EC 1.17.1.8). Catalysed by 4-hydroxy-tetrahydrodipicolinate reductase: CGZ65_00650.

[Other genes on the map]
  asd (CGZ65_12175): aspartate-semialdehyde dehydrogenase [K00133; EC 1.2.1.11]
